Organism: Carica papaya
Source: MapMan bin assignment (PLAZA 5.0)

Genes assigned to this bin (1):
- Cpa.g.sc7.181

MapMan bin: Lipid metabolism > galactolipid and sulfolipid biosynthesis > UDP-sulfoquinovose synthase
Identifier: 5.3.6
Parent bin: Lipid metabolism > galactolipid and sulfolipid biosynthesis
